One subsystem of EMBL GEMs Shewanella denitrificans OS217, a genome-scale metabolic model of Shewanella denitrificans OS217: 4 reactions and 4 genes.
The model file names no subsystems; reactions are grouped by the subsystem or pathway that their identifiers have in BiGG, VMH, KEGG or MetaCyc, so a group may be only a fragment of its pathway.

- Dihydroxyacetone phosphate => Methylglyoxal + Phosphate in the cytosol. Methylglyoxal synthase (EC 4.2.3.3), encoded by WP_011498121.1 (can also be spontaneous).
- H+ + Methylglyoxal + NADPH => Acetol + NADP+ in the cytosol. Aldose reductase (methylglyoxal) (EC 1.1.1.-), encoded by WP_011495209.1.
- Reduced glutathione + Methylglyoxal => (R)-S-Lactoylglutathione in the cytosol. Lactoylglutathione lyase (EC 4.4.1.5), encoded by WP_011496313.1.
- H2O + (R)-S-Lactoylglutathione => Reduced glutathione + H+ + D-Lactate in the cytosol. Hydroxyacylglutathione hydrolase (EC 3.1.2.6), encoded by WP_011496460.1.

Genes: WP_011495209.1, WP_011496460.1, WP_011496313.1, WP_011498121.1

Subsystem: Methylglyoxal Metabolism